A KEGG organism pathway
Organism: Arcobacter roscoffensis (Prokaryotes > Bacteria > Campylobacterota > Arcobacter)
Derived from the reference map by orthology, which does not show that the pathway is active here.

Reaction sequence 1:
Step 1: Benzene => Phenol. Benzene + Oxygen + NADH + H+ <=> Phenol + NAD+ + H2O (R10042, EC 1.14.13.244). Catalysed by phenol/toluene 2-monooxygenase (NADH) P3/A3: NJU99_01605; phenol/toluene 2-monooxygenase (NADH) P1/A1: NJU99_01595; phenol/toluene 2-monooxygenase (NADH) P2/A2: NJU99_01600; phenol/toluene 2-monooxygenase (NADH) P4/A4: NJU99_01610; phenol/toluene 2-monooxygenase (NADH) P5/A5: NJU99_01615; phenol/toluene 2-monooxygenase (NADH) P0/A0: NJU99_01590.
Step 2: Phenol => Catechol. Phenol + Oxygen + NADH + H+ <=> Catechol + NAD+ + H2O (R10043, EC 1.14.13.244). Catalysed by phenol/toluene 2-monooxygenase (NADH) P3/A3: NJU99_01605; phenol/toluene 2-monooxygenase (NADH) P1/A1: NJU99_01595; phenol/toluene 2-monooxygenase (NADH) P2/A2: NJU99_01600; phenol/toluene 2-monooxygenase (NADH) P4/A4: NJU99_01610; phenol/toluene 2-monooxygenase (NADH) P5/A5: NJU99_01615; phenol/toluene 2-monooxygenase (NADH) P0/A0: NJU99_01590.

Further reactions:
  Chloroacetic acid => Glycolate. Chloroacetic acid + H2O <=> Glycolate + Hydrochloric acid (R05287, EC 3.8.1.3). Catalysed by haloacetate dehalogenase: NJU99_09650.
  4-Chlorocatechol => 5-Chloro-2-hydroxymuconic semialdehyde. 4-Chlorocatechol + Oxygen <=> 5-Chloro-2-hydroxymuconic semialdehyde (R05406, EC 1.13.11.2). Catalysed by catechol 2,3-dioxygenase: NJU99_01625.

The pathway described above: Chlorocyclohexane and chlorobenzene degradation - Arcobacter roscoffensis
KEGG pathway aros00361
Class: Metabolism > Xenobiotics biodegradation and metabolism

Modules complete in this genome:
  Benzene degradation, benzene => catechol (M00548)
